Oxidative phosphorylation in Cellulomonas shaoxiangyii

Class: Energy metabolism. Proteins placed by automatic annotation (unreviewed entries).

Member: cytochrome-c oxidase (EC 7.1.1.9). Genes: ctaD (E5225_07345, A0A4P7SIN1)
  4 Fe(II)-[cytochrome c] + O2 + 8 H(+)(in) = 4 Fe(III)-[cytochrome c] + 2 H2O + 4 H(+)(out) [RHEA:11436]
